A KEGG organism pathway
Organism: Gelria sp. Kuro-4 (Prokaryotes > Bacteria > Clostridia > Gelria)
Genes are placed on KEGG's reference pathway by orthology. The organism may not use every step.
Only part of this genome's gene assignments is listed here.

Reaction sequence 1 (genes listed for only part of it):
1. 3-Phospho-D-glycerate => 3-Phosphonooxypyruvate. 3-Phospho-D-glycerate + NAD+ <=> 3-Phosphonooxypyruvate + NADH + H+ (R01513, EC 1.1.1.95). Catalysed by D-3-phosphoglycerate dehydrogenase / 2-oxoglutarate reductase: kuro4_09050, kuro4_09430, kuro4_09570, kuro4_12040, kuro4_12930, kuro4_20110, kuro4_26670, kuro4_27360.
2. 3-Phosphonooxypyruvate => O-Phospho-L-serine. Reaction R04173.
3. O-Phospho-L-serine => L-Serine. O-Phospho-L-serine + H2O <=> L-Serine + Orthophosphate (R00582, EC 3.1.3.3). Catalysed by phosphoserine phosphatase: pgmA (kuro4_09060).

Reaction sequence 2 (genes listed for only part of it):
1. D-Ribulose 5-phosphate + Formaldehyde => D-arabino-Hex-3-ulose 6-phosphate. Reaction R05338.
2. D-arabino-Hex-3-ulose 6-phosphate => D-Fructose 6-phosphate. Reaction R05339.
3. D-Fructose 6-phosphate => D-Fructose 1,6-bisphosphate. ATP + D-Fructose 6-phosphate <=> ADP + D-Fructose 1,6-bisphosphate (R00756, EC 2.7.1.11). Catalysed by 6-phosphofructokinase 1: pfkA_1 (kuro4_09120), pfkA_2 (kuro4_26940); ATP-dependent phosphofructokinase / diphosphate-dependent phosphofructokinase: pfkA_3 (kuro4_28150).
4. D-Fructose 1,6-bisphosphate <=> D-Glyceraldehyde 3-phosphate. D-Fructose 1,6-bisphosphate <=> Glycerone phosphate + D-Glyceraldehyde 3-phosphate (R01068, EC 4.1.2.13). Catalysed by fructose 1,6-bisphosphate aldolase/phosphatase: fbp (kuro4_09100); fructose-bisphosphate aldolase, class II: kuro4_08340, kuro4_16650.

Further reactions:
* Glycine => L-Serine. 5,10-Methylenetetrahydrofolate + Glycine + H2O <=> Tetrahydrofolate + L-Serine (R00945, EC 2.1.2.1). Catalysed by glycine hydroxymethyltransferase: kuro4_08800.
* L-Serine => Hydroxypyruvate. L-Serine + Glyoxylate <=> Hydroxypyruvate + Glycine (R00588, EC 2.6.1.45). Catalysed by alanine-glyoxylate transaminase / serine-glyoxylate transaminase / serine-pyruvate transaminase: agxT (kuro4_09310).
* D-Glycerate => 2-Phospho-D-glycerate. D-Glycerate + ATP <=> 2-Phospho-D-glycerate + ADP (R08572, EC 2.7.1.165). Catalysed by glycerate 2-kinase: kuro4_28230.
* 2-Phospho-D-glycerate <=> Phosphoenolpyruvate. 2-Phospho-D-glycerate <=> Phosphoenolpyruvate + H2O (R00658, EC 4.2.1.11). Catalysed by enolase 1/2/3: eno (kuro4_25230), kuro4_28240, kuro4_28300.
* Acetate <=> Acetyl phosphate. ATP + Acetate <=> ADP + Acetyl phosphate (R00315, EC 2.7.2.1). Catalysed by acetate kinase: kuro4_15520.
* Acetyl phosphate <=> Acetyl-CoA. Acetyl-CoA + Orthophosphate <=> CoA + Acetyl phosphate (R00230, EC 2.3.1.8). Catalysed by phosphate acetyltransferase: eutD (kuro4_15510).
* (2R)-O-Phospho-3-sulfolactate => (2R)-3-Sulfolactate. (2R)-O-Phospho-3-sulfolactate + H2O <=> (2R)-3-Sulfolactate + Orthophosphate (R05789, EC 3.1.3.71). Catalysed by 2-phosphosulfolactate phosphatase: comB (kuro4_04010).
* D-Fructose 1,6-bisphosphate => D-Fructose 6-phosphate. D-Fructose 1,6-bisphosphate + H2O <=> D-Fructose 6-phosphate + Orthophosphate (R00762, EC 3.1.3.11). Catalysed by fructose 1,6-bisphosphate aldolase/phosphatase: fbp; fructose-1,6-bisphosphatase II: kuro4_08360.
* CO2 <=> CO. CO + H2O + 2 Oxidized ferredoxin <=> CO2 + 2 Reduced ferredoxin + 2 H+ (R07157, EC 1.2.7.4). Catalysed by anaerobic carbon-monoxide dehydrogenase iron sulfur subunit: kuro4_15900.
* L-Serine => 5,10-Methylenetetrahydromethanopterin. L-Serine + 5,6,7,8-Tetrahydromethanopterin <=> 5,10-Methylenetetrahydromethanopterin + Glycine + H2O (R09099, EC 2.1.2.1). Catalysed by glycine hydroxymethyltransferase: kuro4_08800.
* 2-Phospho-D-glycerate <=> 3-Phospho-D-glycerate (R01518, EC 5.4.2.12). Catalysed by 2,3-bisphosphoglycerate-independent phosphoglycerate mutase: gpmI (kuro4_25240).
* Acetyl-CoA => Pyruvate. 2 Reduced ferredoxin + Acetyl-CoA + CO2 + 2 H+ <=> 2 Oxidized ferredoxin + Pyruvate + CoA (R01196, EC 1.2.7.1). Catalysed by pyruvate ferredoxin oxidoreductase alpha subunit: kuro4_04750, kuro4_23730, kuro4_23830; pyruvate ferredoxin oxidoreductase beta subunit: kuro4_04740, kuro4_23740; pyruvate ferredoxin oxidoreductase delta subunit: porD (kuro4_04760), kuro4_23720; pyruvate ferredoxin oxidoreductase gamma subunit: kuro4_04770, kuro4_23710, kuro4_23840.

The pathway described above: Methane metabolism - Gelria sp. Kuro-4
KEGG pathway gek00680
Class: Metabolism > Energy metabolism

Methane is metabolized principally by methanotrophs and methanogens in the global carbon cycle. Methanotrophs consume methane as the only source of carbon, while methanogens produce methane as a metabolic byproduct. Methylotrophs, which are microorganisms that can obtain energy for growth by oxidizing one-carbon compounds, such as methanol and methane, are situated between methanotrophs and methanogens. Methanogens can obtain energy for growth by converting a limited number of substrates to methane under anaerobic conditions. Three types of methanogenic pathways are known: CO2 to methane, methanol to methane, and acetate to methane. Methanogens use 2-mercaptoethanesulfonate (CoM; coenzyme M) as the terminal methyl carrier in methanogenesis and have four enzymes for CoM biosynthesis. Coenzyme B-Coenzyme M heterodisulfide reductase (Hdr), requiring for the final reaction steps of methanogenic pathway, is divided into two types: cytoplasmic HdrABC in most methanogens and membrane-bound HdrED in Methanosarcina species. In methanotrophs and methyltrophs methane is oxidized to form formaldehyde, which is at the diverging point for further oxidation to CO2 for energy source and assimilation for biosynthesis. There are three pathways that convert formaldehyde to C2 or C3 compounds: serine pathway, ribulose monophosphate pathway, and xylulose monophosphate pathway. The first two pathways are found in prokaryotes and the third is found in yeast. As a special case of methylotrophs, various amines can be used as carbon sources in trimethylamine metabolism.
